A KEGG organism pathway
Organism: Streptococcus pantholopis (Prokaryotes > Bacteria > Bacilli > Streptococcus)
Genes are placed on KEGG's reference pathway by orthology. The organism may not use every step.

## Reactions
  L-Selenocysteine => L-Alanine + Hydrogen selenide. L-Selenocysteine + Reduced acceptor <=> Hydrogen selenide + L-Alanine + Acceptor (R03599, EC 4.4.1.16). Catalysed by cysteine desulfurase / selenocysteine lyase: A0O21_07645.
  L-Selenocysteine => L-Selenocystathionine. O-Phosphorylhomoserine + L-Selenocysteine <=> L-Selenocystathionine + Orthophosphate (R04944, EC 2.5.1.48). Catalysed by cystathionine gamma-synthase: A0O21_01695.
  L-Selenocystathionine => Selenohomocysteine. L-Selenocystathionine + H2O <=> Selenohomocysteine + Ammonia + Pyruvate (R04941, EC 4.4.1.13). Catalysed by cysteine-S-conjugate beta-lyase: A0O21_01700, A0O21_01775.
  L-Selenomethionine => Selenomethionyl-tRNA(Met). ATP + L-Selenomethionine + tRNA(Met) <=> AMP + Diphosphate + Selenomethionyl-tRNA(Met) (R04773, EC 6.1.1.10). Catalysed by methionyl-tRNA synthetase: A0O21_01865.
  L-Selenocysteine => L-Selenocystathionine. O-Succinyl-L-homoserine + L-Selenocysteine <=> L-Selenocystathionine + Succinate (R04946, EC 2.5.1.48). Catalysed by cystathionine gamma-synthase: A0O21_01695.
  Selenite => Hydrogen selenide. Hydrogen selenide + 3 NADP+ + 3 H2O <=> Selenite + 3 NADPH + 5 H+ (R03596, EC 1.8.1.9). Catalysed by thioredoxin reductase (NADPH): A0O21_05380, A0O21_07305.
  Methylselenic acid => Methaneselenol. 2 NADPH + 2 H+ + Methylselenic acid <=> 2 NADP+ + 2 H2O + Methaneselenol (R09372, EC 1.8.1.9). Catalysed by thioredoxin reductase (NADPH): A0O21_05380, A0O21_07305.

This pathway is Selenocompound metabolism - Streptococcus pantholopis.
KEGG pathway spat00450
Class: Metabolism > Metabolism of other amino acids
